Organism: Solanum lycopersicum
Source: MapMan bin assignment (MapMan store resource 539)

Genes assigned to this bin (11):
Solyc08g150119 Solyc05g014056 LOC101259383 Solyc05g014058 Solyc10g079400 Solyc12g077623 LOC101255152 LOC101268090 Solyc01g058210 Solyc09g031950 Solyc12g077627

MapMan bin: Cytoskeleton organisation > microfilament network > actin polymerisation > villin actin-crosslinking factor
Identifier: 20.2.2.5
Parent bin: Cytoskeleton organisation > microfilament network > actin polymerisation
